Organism: Brassica oleracea
Source: MapMan bin assignment (PLAZA 5.0)

Genes assigned to this bin (51):
BolC6t38888H BolC1t03715H BolC1t05457H BolC2t06257H BolC1t02141H BolC7t45967H BolC9t56015H BolC3t19728H BolC4t24426H BolC4t24437H BolC4t24422H BolC1t05456H BolC9t56008H BolC1t05460H BolC1t02750H BolC7t43930H BolC8t49256H BolC6t39098H BolC4t24439H BolC3t12887H BolC3t12843H BolC9t55363H BolC3t12845H BolC7t43941H BolC6t37370H
BolC9t55222H BolC9t59827H BolC8t49255H BolC6t38477H BolC2t11255H BolC9t55365H BolC3t12966H BolC9t56011H BolC6t39343H BolC6t38471H BolC6t38478H BolC6t38480H BolC3t12846H BolC2t06318H BolC7t43942H BolC9t59658H BolC1t05459H BolC9t55361H BolC8t49251H BolC9t54466H BolC9t56019H BolC4t24423H BolC4t24427H BolC4t24432H BolC4t28325H
BolC7t43929H

MapMan bin: Enzyme classification > EC_2 transferases > EC_2.8 transferase transferring sulfur-containing group
Identifier: 50.2.8
Parent bin: Enzyme classification > EC_2 transferases
